# Proteasome - Tetrapisispora phaffii
KEGG pathway tpf03050
Organism: Tetrapisispora phaffii (Eukaryotes > Fungi > Ascomycetes > Saccharomycetes)
The steps and any description are KEGG's general ones. This genome's genes are matched to them by orthology.
Class: Genetic Information Processing > Folding, sorting and degradation

[Genes]
* TPHA0E00330 (TPHA_0E00330): hypothetical protein [K03033]
* TPHA0I02360 (TPHA_0I02360): hypothetical protein [K06693]
* TPHA0J01660 (TPHA_0J01660): hypothetical protein [K03035]
* TPHA0G01940 (TPHA_0G01940): hypothetical protein [K03036]
* TPHA0J01170 (TPHA_0J01170): hypothetical protein [K03037]
* TPHA0D01500 (TPHA_0D01500): hypothetical protein [K03038]
* TPHA0K00510 (TPHA_0K00510): hypothetical protein [K03039]
* TPHA0D00710 (TPHA_0D00710): hypothetical protein [K03030]
* TPHA0P00470 (TPHA_0P00470): hypothetical protein [K03030]
* TPHA0A06060 (TPHA_0A06060): hypothetical protein [K03031]
* TPHA0E01800 (TPHA_0E01800): hypothetical protein [K10881]
* TPHA0L00180 (TPHA_0L00180): hypothetical protein [K03029]
* TPHA0E02300 (TPHA_0E02300): hypothetical protein [K03028]
* TPHA0J01060 (TPHA_0J01060): hypothetical protein [K03032]
* TPHA0B01910 (TPHA_0B01910): hypothetical protein [K06691]
* TPHA0B02550 (TPHA_0B02550): hypothetical protein [K03061]
* TPHA0A04270 (TPHA_0A04270): hypothetical protein [K03062]
* TPHA0F00440 (TPHA_0F00440): hypothetical protein [K03066]
* TPHA0D01470 (TPHA_0D01470): hypothetical protein [K03064]
* TPHA0H01770 (TPHA_0H01770): hypothetical protein [K03065]
* TPHA0J02860 (TPHA_0J02860): hypothetical protein [K03063]
* TPHA0D00590 (TPHA_0D00590): hypothetical protein [K06699]
* TPHA0P00350 (TPHA_0P00350): hypothetical protein [K06699]
* TPHA0F00670 (TPHA_0F00670): hypothetical protein [K02730; EC 3.4.25.1]
* TPHA0C04930 (TPHA_0C04930): hypothetical protein [K02726; EC 3.4.25.1]
* TPHA0A05700 (TPHA_0A05700): hypothetical protein [K02728; EC 3.4.25.1]
* TPHA0I02070 (TPHA_0I02070): hypothetical protein [K02731; EC 3.4.25.1]
* TPHA0H01190 (TPHA_0H01190): hypothetical protein [K02729; EC 3.4.25.1]
* TPHA0A05670 (TPHA_0A05670): hypothetical protein [K02725; EC 3.4.25.1]
* TPHA0N00240 (TPHA_0N00240): hypothetical protein [K02727; EC 3.4.25.1]
* TPHA0E02990 (TPHA_0E02990): hypothetical protein [K02738; EC 3.4.25.1]
* TPHA0N00740 (TPHA_0N00740): hypothetical protein [K02738; EC 3.4.25.1]
* TPHA0E02050 (TPHA_0E02050): hypothetical protein [K02739; EC 3.4.25.1]
* TPHA0E00940 (TPHA_0E00940): hypothetical protein [K02735; EC 3.4.25.1]
* TPHA0C01570 (TPHA_0C01570): hypothetical protein [K02734; EC 3.4.25.1]
* TPHA0M01750 (TPHA_0M01750): hypothetical protein [K02737; EC 3.4.25.1]
* TPHA0E00420 (TPHA_0E00420): hypothetical protein [K02732; EC 3.4.25.1]
* TPHA0G03690 (TPHA_0G03690): hypothetical protein [K02736; EC 3.4.25.1]
* TPHA0I01680 (TPHA_0I01680): hypothetical protein [K11599]
